Organism: Lysobacter capsici AZ78. Proteins placed by automatic annotation (unreviewed entries).

Member: dTDP-4-dehydrorhamnose 3,5-epimerase (EC 5.1.3.13). Genes: AZ78_1525 (A0A108U7H5)
  dTDP-4-dehydro-6-deoxy-alpha-D-glucose = dTDP-4-dehydro-beta-L-rhamnose [RHEA:16969]
Member: dTDP-4-dehydrorhamnose reductase (EC 1.1.1.133). Genes: AZ78_1524 (A0A108U7H3)
  dTDP-beta-L-rhamnose + NADP(+) = dTDP-4-dehydro-beta-L-rhamnose + NADPH + H(+) [RHEA:21796]

Pathway: dTDP-L-rhamnose biosynthesis (carbohydrate biosynthesis) in Lysobacter capsici AZ78.
